Fatty acid degradation - Austrofundulus limnaeus (annual killifish)
KEGG pathway alim00071
Organism: Austrofundulus limnaeus (annual killifish) (Eukaryotes > Animals > Fishes > other Teleostei)
Derived from the reference map by orthology, which does not show that the pathway is active here.
Class: Metabolism > Lipid metabolism

beta-Oxidation (module M00087, complete in this genome):
(1) Palmitoyl-CoA => trans-Hexadec-2-enoyl-CoA. Palmitoyl-CoA + FAD <=> trans-Hexadec-2-enoyl-CoA + FADH2 (R01279, EC 1.3.3.6, 1.3.8.7, 1.3.8.8, 1.3.8.9). Catalysed by acyl-CoA oxidase: acox1 (106518764), acox3 (106535206); acyl-CoA dehydrogenase: acadm (106520768); long-chain-acyl-CoA dehydrogenase: acadl (106530711); very long chain acyl-CoA dehydrogenase: acadvl (106529201).
(2) trans-Hexadec-2-enoyl-CoA <=> (S)-3-Hydroxyhexadecanoyl-CoA. (S)-3-Hydroxyhexadecanoyl-CoA <=> trans-Hexadec-2-enoyl-CoA + H2O (R04738, EC 4.2.1.17). Catalysed by enoyl-CoA hydratase: echs1 (106522436); enoyl-CoA hydratase / 3-hydroxyacyl-CoA dehydrogenase / 3,2-trans-enoyl-CoA isomerase: ehhadh (106523328); enoyl-CoA hydratase / long-chain 3-hydroxyacyl-CoA dehydrogenase: hadhab (106529789).
(3) (S)-3-Hydroxyhexadecanoyl-CoA <=> 3-Oxopalmitoyl-CoA. (S)-3-Hydroxyhexadecanoyl-CoA + NAD+ <=> 3-Oxopalmitoyl-CoA + NADH + H+ (R04737, EC 1.1.1.211, 1.1.1.35). Catalysed by 3-hydroxyacyl-CoA dehydrogenase: hadh (106517065); enoyl-CoA hydratase / 3-hydroxyacyl-CoA dehydrogenase / 3,2-trans-enoyl-CoA isomerase: ehhadh; enoyl-CoA hydratase / long-chain 3-hydroxyacyl-CoA dehydrogenase: hadhab.
(4) 3-Oxopalmitoyl-CoA <=> Tetradecanoyl-CoA + Acetyl-CoA. Tetradecanoyl-CoA + Acetyl-CoA <=> CoA + 3-Oxopalmitoyl-CoA (R03991, EC 2.3.1.16). Catalysed by acetyl-CoA acyltransferase: hadhb (106532026); acetyl-CoA acyltransferase 1: acaa1 (106535425).
(5) Tetradecanoyl-CoA => trans-Tetradec-2-enoyl-CoA. Tetradecanoyl-CoA + FAD <=> trans-Tetradec-2-enoyl-CoA + FADH2 (R03990, EC 1.3.3.6, 1.3.8.7, 1.3.8.8, 1.3.8.9). Catalysed by acyl-CoA oxidase: acox1, acox3; acyl-CoA dehydrogenase: acadm; long-chain-acyl-CoA dehydrogenase: acadl; very long chain acyl-CoA dehydrogenase: acadvl.
(6) trans-Tetradec-2-enoyl-CoA <=> (S)-3-Hydroxytetradecanoyl-CoA. (S)-3-Hydroxytetradecanoyl-CoA <=> trans-Tetradec-2-enoyl-CoA + H2O (R04740, EC 4.2.1.17). Catalysed by enoyl-CoA hydratase: echs1; enoyl-CoA hydratase / 3-hydroxyacyl-CoA dehydrogenase / 3,2-trans-enoyl-CoA isomerase: ehhadh; enoyl-CoA hydratase / long-chain 3-hydroxyacyl-CoA dehydrogenase: hadhab.
(7) (S)-3-Hydroxytetradecanoyl-CoA <=> 3-Oxotetradecanoyl-CoA. (S)-3-Hydroxytetradecanoyl-CoA + NAD+ <=> 3-Oxotetradecanoyl-CoA + NADH (R04739, EC 1.1.1.211, 1.1.1.35). Catalysed by 3-hydroxyacyl-CoA dehydrogenase: hadh; enoyl-CoA hydratase / 3-hydroxyacyl-CoA dehydrogenase / 3,2-trans-enoyl-CoA isomerase: ehhadh; enoyl-CoA hydratase / long-chain 3-hydroxyacyl-CoA dehydrogenase: hadhab.
(8) 3-Oxotetradecanoyl-CoA <=> Lauroyl-CoA + Acetyl-CoA. Lauroyl-CoA + Acetyl-CoA <=> CoA + 3-Oxotetradecanoyl-CoA (R03858, EC 2.3.1.16). Catalysed by acetyl-CoA acyltransferase: hadhb; acetyl-CoA acyltransferase 1: acaa1.
(9) Lauroyl-CoA => 2-trans-Dodecenoyl-CoA. Lauroyl-CoA + FAD <=> 2-trans-Dodecenoyl-CoA + FADH2 (R03857, EC 1.3.3.6, 1.3.8.7, 1.3.8.8). Catalysed by acyl-CoA oxidase: acox1, acox3; acyl-CoA dehydrogenase: acadm; long-chain-acyl-CoA dehydrogenase: acadl.
(10) 2-trans-Dodecenoyl-CoA <=> (S)-3-Hydroxydodecanoyl-CoA. (S)-3-Hydroxydodecanoyl-CoA <=> 2-trans-Dodecenoyl-CoA + H2O (R04170, EC 4.2.1.17). Catalysed by enoyl-CoA hydratase: echs1; enoyl-CoA hydratase / 3-hydroxyacyl-CoA dehydrogenase / 3,2-trans-enoyl-CoA isomerase: ehhadh; enoyl-CoA hydratase / long-chain 3-hydroxyacyl-CoA dehydrogenase: hadhab.
(11) (S)-3-Hydroxydodecanoyl-CoA <=> 3-Oxododecanoyl-CoA. (S)-3-Hydroxydodecanoyl-CoA + NAD+ <=> 3-Oxododecanoyl-CoA + NADH + H+ (R04741, EC 1.1.1.211, 1.1.1.35). Catalysed by 3-hydroxyacyl-CoA dehydrogenase: hadh; enoyl-CoA hydratase / 3-hydroxyacyl-CoA dehydrogenase / 3,2-trans-enoyl-CoA isomerase: ehhadh; enoyl-CoA hydratase / long-chain 3-hydroxyacyl-CoA dehydrogenase: hadhab.
(12) 3-Oxododecanoyl-CoA <=> Decanoyl-CoA + Acetyl-CoA. Decanoyl-CoA + Acetyl-CoA <=> CoA + 3-Oxododecanoyl-CoA (R04742, EC 2.3.1.16). Catalysed by acetyl-CoA acyltransferase: hadhb; acetyl-CoA acyltransferase 1: acaa1.
(13) Decanoyl-CoA => trans-Dec-2-enoyl-CoA. Decanoyl-CoA + FAD <=> trans-Dec-2-enoyl-CoA + FADH2 (R04754, EC 1.3.3.6, 1.3.8.7, 1.3.8.8). Catalysed by acyl-CoA oxidase: acox1, acox3; acyl-CoA dehydrogenase: acadm; long-chain-acyl-CoA dehydrogenase: acadl.
(14) trans-Dec-2-enoyl-CoA <=> (S)-Hydroxydecanoyl-CoA. (S)-Hydroxydecanoyl-CoA <=> trans-Dec-2-enoyl-CoA + H2O (R04744, EC 4.2.1.17). Catalysed by enoyl-CoA hydratase: echs1; enoyl-CoA hydratase / 3-hydroxyacyl-CoA dehydrogenase / 3,2-trans-enoyl-CoA isomerase: ehhadh; enoyl-CoA hydratase / long-chain 3-hydroxyacyl-CoA dehydrogenase: hadhab.
(15) (S)-Hydroxydecanoyl-CoA <=> 3-Oxodecanoyl-CoA. (S)-Hydroxydecanoyl-CoA + NAD+ <=> 3-Oxodecanoyl-CoA + NADH + H+ (R04743, EC 1.1.1.211, 1.1.1.35). Catalysed by 3-hydroxyacyl-CoA dehydrogenase: hadh; enoyl-CoA hydratase / 3-hydroxyacyl-CoA dehydrogenase / 3,2-trans-enoyl-CoA isomerase: ehhadh; enoyl-CoA hydratase / long-chain 3-hydroxyacyl-CoA dehydrogenase: hadhab.
(16) 3-Oxodecanoyl-CoA <=> Octanoyl-CoA + Acetyl-CoA. Octanoyl-CoA + Acetyl-CoA <=> CoA + 3-Oxodecanoyl-CoA (R03778, EC 2.3.1.16). Catalysed by acetyl-CoA acyltransferase: hadhb; acetyl-CoA acyltransferase 1: acaa1.
(17) Octanoyl-CoA => trans-Oct-2-enoyl-CoA. Octanoyl-CoA + FAD <=> trans-Oct-2-enoyl-CoA + FADH2 (R03777, EC 1.3.3.6, 1.3.8.7, 1.3.8.8). Catalysed by acyl-CoA oxidase: acox1, acox3; acyl-CoA dehydrogenase: acadm; long-chain-acyl-CoA dehydrogenase: acadl.
(18) trans-Oct-2-enoyl-CoA <=> (S)-3-Hydroxyoctanoyl-CoA. (S)-3-Hydroxyoctanoyl-CoA <=> trans-Oct-2-enoyl-CoA + H2O (R04746, EC 4.2.1.17). Catalysed by enoyl-CoA hydratase: echs1; enoyl-CoA hydratase / 3-hydroxyacyl-CoA dehydrogenase / 3,2-trans-enoyl-CoA isomerase: ehhadh; enoyl-CoA hydratase / long-chain 3-hydroxyacyl-CoA dehydrogenase: hadhab.
(19) (S)-3-Hydroxyoctanoyl-CoA <=> 3-Oxooctanoyl-CoA. (S)-3-Hydroxyoctanoyl-CoA + NAD+ <=> 3-Oxooctanoyl-CoA + NADH + H+ (R04745, EC 1.1.1.211, 1.1.1.35). Catalysed by 3-hydroxyacyl-CoA dehydrogenase: hadh; enoyl-CoA hydratase / 3-hydroxyacyl-CoA dehydrogenase / 3,2-trans-enoyl-CoA isomerase: ehhadh; enoyl-CoA hydratase / long-chain 3-hydroxyacyl-CoA dehydrogenase: hadhab.
(20) 3-Oxooctanoyl-CoA <=> Hexanoyl-CoA + Acetyl-CoA. Hexanoyl-CoA + Acetyl-CoA <=> CoA + 3-Oxooctanoyl-CoA (R04747, EC 2.3.1.16). Catalysed by acetyl-CoA acyltransferase: hadhb; acetyl-CoA acyltransferase 1: acaa1.
(21) Hexanoyl-CoA => trans-Hex-2-enoyl-CoA. Hexanoyl-CoA + FAD <=> trans-Hex-2-enoyl-CoA + FADH2 (R04751, EC 1.3.3.6, 1.3.8.1, 1.3.8.5, 1.3.8.7, 1.3.8.8). Catalysed by acyl-CoA oxidase: acox1, acox3; butyryl-CoA dehydrogenase: acads (106526092); acyl-CoA dehydrogenase: acadm; long-chain-acyl-CoA dehydrogenase: acadl; short-chain 2-methylacyl-CoA dehydrogenase: acadsb (106516587).
(22) trans-Hex-2-enoyl-CoA <=> (S)-Hydroxyhexanoyl-CoA. (S)-Hydroxyhexanoyl-CoA <=> trans-Hex-2-enoyl-CoA + H2O (R04749, EC 4.2.1.17). Catalysed by enoyl-CoA hydratase: echs1; enoyl-CoA hydratase / 3-hydroxyacyl-CoA dehydrogenase / 3,2-trans-enoyl-CoA isomerase: ehhadh; enoyl-CoA hydratase / long-chain 3-hydroxyacyl-CoA dehydrogenase: hadhab.
(23) (S)-Hydroxyhexanoyl-CoA <=> 3-Oxohexanoyl-CoA. (S)-Hydroxyhexanoyl-CoA + NAD+ <=> 3-Oxohexanoyl-CoA + NADH + H+ (R04748, EC 1.1.1.211, 1.1.1.35). Catalysed by 3-hydroxyacyl-CoA dehydrogenase: hadh; enoyl-CoA hydratase / 3-hydroxyacyl-CoA dehydrogenase / 3,2-trans-enoyl-CoA isomerase: ehhadh; enoyl-CoA hydratase / long-chain 3-hydroxyacyl-CoA dehydrogenase: hadhab.
(24) 3-Oxohexanoyl-CoA <=> Butanoyl-CoA + Acetyl-CoA. Acetyl-CoA + Butanoyl-CoA <=> CoA + 3-Oxohexanoyl-CoA (R01177, EC 2.3.1.16, 2.3.1.9). Catalysed by acetyl-CoA C-acetyltransferase: acat2 (106518631), acat1 (106526518); acetyl-CoA acyltransferase: hadhb; acetyl-CoA acyltransferase 1: acaa1.
(25) Butanoyl-CoA => Crotonoyl-CoA. Butanoyl-CoA + FAD <=> FADH2 + Crotonoyl-CoA (R01175, EC 1.3.3.6, 1.3.8.1, 1.3.8.7). Catalysed by acyl-CoA oxidase: acox1, acox3; butyryl-CoA dehydrogenase: acads; acyl-CoA dehydrogenase: acadm; short-chain 2-methylacyl-CoA dehydrogenase: acadsb.
(26) Crotonoyl-CoA <=> (S)-3-Hydroxybutanoyl-CoA. (S)-3-Hydroxybutanoyl-CoA <=> Crotonoyl-CoA + H2O (R03026, EC 4.2.1.17). Catalysed by enoyl-CoA hydratase: echs1; enoyl-CoA hydratase / 3-hydroxyacyl-CoA dehydrogenase / 3,2-trans-enoyl-CoA isomerase: ehhadh; enoyl-CoA hydratase / long-chain 3-hydroxyacyl-CoA dehydrogenase: hadhab.
(27) (S)-3-Hydroxybutanoyl-CoA <=> Acetoacetyl-CoA. (S)-3-Hydroxybutanoyl-CoA + NAD+ <=> Acetoacetyl-CoA + NADH + H+ (R01975, EC 1.1.1.35). Catalysed by 3-hydroxyacyl-CoA dehydrogenase: hadh; enoyl-CoA hydratase / 3-hydroxyacyl-CoA dehydrogenase / 3,2-trans-enoyl-CoA isomerase: ehhadh.
(28) Acetoacetyl-CoA <=> Acetyl-CoA. 2 Acetyl-CoA <=> CoA + Acetoacetyl-CoA (R00238, EC 2.3.1.16, 2.3.1.9). Catalysed by acetyl-CoA C-acetyltransferase: acat2, acat1; acetyl-CoA acyltransferase: hadhb; acetyl-CoA acyltransferase 1: acaa1.

Further reactions:
Hexadecanoic acid <=> Palmitoyl-CoA. ATP + Hexadecanoic acid + CoA <=> AMP + Palmitoyl-CoA + Diphosphate (R01280, EC 6.2.1.3). Catalysed by long-chain-fatty-acid---CoA ligase: acsl1 (106517030), acsl4a (106525235), acsl3b (106528154), acsl2 (106528633), acsl3 (106529622), acsl6 (106532767), acsl5 (106535655); long-chain-fatty-acid---CoA ligase: acsbg2 (106516817), 106528925.
L-Palmitoylcarnitine => Palmitoyl-CoA. Palmitoyl-CoA + L-Carnitine <=> CoA + L-Palmitoylcarnitine (R01923, EC 2.3.1.21). Catalysed by carnitine O-palmitoyltransferase 1, liver isoform: cpt1ab (106515663), 106517433, cpt1a2b (106530034), cpt1b (106532762); carnitine O-palmitoyltransferase 2: cpt2 (106529298).
Glutaryl-CoA => Crotonoyl-CoA. Glutaryl-CoA + FAD <=> FADH2 + Crotonoyl-CoA + CO2 (R02487, EC 1.3.8.6). Catalysed by glutaryl-CoA dehydrogenase: gcdh (106517829).
cis,cis-3,6-Dodecadienoyl-CoA <=> trans,cis-Lauro-2,6-dienoyl-CoA (R04756, EC 5.3.3.8). Catalysed by enoyl-CoA hydratase / 3-hydroxyacyl-CoA dehydrogenase / 3,2-trans-enoyl-CoA isomerase: ehhadh; Delta3-Delta2-enoyl-CoA isomerase: eci1 (106526793); Delta3-Delta2-enoyl-CoA isomerase: eci2 (106534053).
Primary alcohol <=> Aldehyde. Primary alcohol + NAD+ <=> Aldehyde + NADH + H+ (R00623, EC 1.1.1.1). Catalysed by S-(hydroxymethyl)glutathione dehydrogenase / alcohol dehydrogenase: 106513238, 106513241, 106521258, 106521259, 106521260, 106521262, 106521263.
Aldehyde <=> Fatty acid. Aldehyde + NAD+ + H2O <=> Fatty acid + NADH + H+ (R00631, EC 1.2.1.3). Catalysed by aldehyde dehydrogenase (NAD+): 106511146, 106512193, aldh3a2b (106523457), aldh16a1 (106526791), aldh2 (106527006), 106528325; aldehyde dehydrogenase family 9 member A1: aldh9a1b (106527178), aldh9a1a.1 (106529303); aldehyde dehydrogenase family 7 member A1: aldh7a1 (106511506).
Fatty acid => omega-Hydroxy fatty acid. Fatty acid + Oxygen + [Reduced NADPH---hemoprotein reductase] <=> omega-Hydroxy fatty acid + [Oxidized NADPH---hemoprotein reductase] + H2O (R01348, EC 1.14.14.80). Catalysed by long-chain fatty acid omega-monooxygenase: cyp2u1 (106517064).

Modules complete in this genome:
beta-Oxidation, acyl-CoA synthesis (M00086)
beta-Oxidation (M00087)
